Benzoate degradation in Streptococcus chosunensis
Subsystem of 1433516.3 (emmamglass/ProbioticsAndWomensHealth), a genome-scale metabolic model of Streptococcus chosunensis. It holds 4 reactions and 3 genes.
The model file names no subsystems; reactions are grouped by the subsystem or pathway that their identifiers have in BiGG, VMH, KEGG or MetaCyc, so a group may be only a fragment of its pathway.
Gene identifiers with a prefix, such as mip:AXH82_06675, appear to be sequence matches in KEGG and can belong to other species.

1. 4-Carboxymethylbut-3-en-4-olide enol-lactonohydrolase (rxn02144_c), EC 3.1.1.24
   3-oxoadipate-enol-lactone + H2O <-> 3-Oxoadipate + H+  (cytosol)
   Genes: mip:AXH82_06675

2. Catechol:oxygen 2,3-oxidoreductase(decyclizing) (rxn00587_c), EC 1.13.11.2
   O2 + Catechol -> 2-Hydroxymuconic semialdehyde + H+  (cytosol)
   Genes: sjj:SPJ_0097

3. 2,3-dihydroxybenzenesulfonate 2,3-dioxygenase (rxn07602_c), EC 1.13.11.2
   3-Sulfocatechol + H2O + O2 -> 2 H+ + Sulfite + 2-Hydroxymuconate  (cytosol)
   Genes: sjj:SPJ_0097

4. 4-oxalocrotonate tautomerase (rxn02788_c), EC 5.3.2.-, 5.3.2.6
   2-Hydroxymuconate <-> 4-Oxalocrotonate  (cytosol)
   Genes: spn:SP_1017

Genes: mip:AXH82_06675, spn:SP_1017, sjj:SPJ_0097